A KEGG organism pathway
Organism: Tympanuchus pallidicinctus (lesser prairie-chicken) (Eukaryotes > Animals > Birds > Galliformes)
Derived from the reference map by orthology, which does not show that the pathway is active here.

Reaction sequence 1 (genes listed for only part of it)
1) L-Glutamate => L-Glutamyl-tRNA(Glu). tRNA(Glu) + L-Glutamate + ATP <=> L-Glutamyl-tRNA(Glu) + Diphosphate + AMP (R05578, EC 6.1.1.17). Catalysed by glutamyl-tRNA synthetase: EARS2 (128079390); bifunctional glutamyl/prolyl-tRNA synthetase: EPRS1 (128087232).
2) L-Glutamyl-tRNA(Glu) => (S)-4-Amino-5-oxopentanoate. Reaction R04109. No gene is listed for this step.
3) (S)-4-Amino-5-oxopentanoate => 5-Aminolevulinate. Reaction R02272. No gene is listed for this step.
4) 5-Aminolevulinate => Porphobilinogen. 2 5-Aminolevulinate <=> Porphobilinogen + 2 H2O (R00036, EC 4.2.1.24). Catalysed by porphobilinogen synthase: ALAD (128079479).
5) Porphobilinogen => Hydroxymethylbilane. 4 Porphobilinogen + H2O <=> Hydroxymethylbilane + 4 Ammonia (R00084, EC 2.5.1.61). Catalysed by hydroxymethylbilane synthase: HMBS (128087638).
6) Hydroxymethylbilane => Uroporphyrinogen III. Hydroxymethylbilane <=> Uroporphyrinogen III + H2O (R03165, EC 4.2.1.75). Catalysed by uroporphyrinogen-III synthase: UROS (128077543).
7) Uroporphyrinogen III => Coproporphyrinogen III. Uroporphyrinogen III <=> Coproporphyrinogen III + 4 CO2 (R03197, EC 4.1.1.37). Catalysed by uroporphyrinogen decarboxylase: UROD (128072834).
8) Coproporphyrinogen III => Protoporphyrinogen IX. Coproporphyrinogen III + Oxygen <=> Protoporphyrinogen IX + 2 CO2 + 2 H2O (R03220, EC 1.3.3.3). Catalysed by coproporphyrinogen III oxidase: CPOX (128072004).
9) Protoporphyrinogen IX => Protoporphyrin. Reaction R03222 or R09489 or R12605. No gene is listed for this step.
10) Protoporphyrin => Heme. Protoporphyrin + Fe2+ <=> Heme + 2 H+ (R00310, EC 4.98.1.1). Catalysed by protoporphyrin/coproporphyrin ferrochelatase: FECH (128074327).

Further reactions
  Cob(II)yrinate a,c diamide => Adenosyl cobyrinate a,c diamide. 2 ATP + 2 Cob(II)yrinate a,c diamide + [Reduced NADPH---hemoprotein reductase] <=> 2 Triphosphate + 2 Adenosyl cobyrinate a,c diamide + [Oxidized NADPH---hemoprotein reductase] (R12184, EC 2.5.1.17). Catalysed by cob(I)alamin adenosyltransferase: MMAB (128084769).
  Coproporphyrin III => Fe-coproporphyrin III. Fe-coproporphyrin III + 2 H+ <=> Coproporphyrin III + Fe2+ (R11329, EC 4.99.1.9). Catalysed by protoporphyrin/coproporphyrin ferrochelatase: FECH.
  Glycine => 5-Aminolevulinate. Succinyl-CoA + Glycine <=> 5-Aminolevulinate + CoA + CO2 (R00830, EC 2.3.1.37). Catalysed by 5-aminolevulinate synthase: ALAS1 (128078505).
  Cob(I)yrinate a,c diamide => Adenosyl cobyrinate a,c diamide. Cob(I)yrinate a,c diamide + ATP <=> Adenosyl cobyrinate a,c diamide + Triphosphate (R05220, EC 2.5.1.17). Catalysed by cob(I)alamin adenosyltransferase: MMAB.
  Uroporphyrinogen I => Coproporphyrinogen I. Uroporphyrinogen I <=> Coproporphyrinogen I + 4 CO2 (R04972, EC 4.1.1.37). Catalysed by uroporphyrinogen decarboxylase: UROD.
  Heme <=> Biliverdin + Fe2+. Heme + 3 [Reduced NADPH---hemoprotein reductase] + 3 Oxygen <=> Biliverdin + CO + Fe2+ + 3 [Oxidized NADPH---hemoprotein reductase] + 3 H2O (R00311, EC 1.14.14.18). Catalysed by heme oxygenase 1: HMOX1 (128073389); heme oxygenase 2: HMOX2 (128078955).
  Fe2+ => Fe3+. Oxygen + 4 Fe2+ + 4 H+ <=> 4 Fe3+ + 2 H2O (R00078, EC 1.16.3.1). Catalysed by ferritin heavy chain: FTH1 (128085500); ceruloplasmin: CP (128082397); hephaestin: HEPHL1 (128074584), HEPH (128076152); frataxin: FXN (128089358).
  Biliverdin => Bilirubin. Bilirubin + NAD+ <=> Biliverdin + NADH + H+ (R02391, EC 1.3.1.24). Catalysed by biliverdin reductase: BLVRA (128088448).
  Bilirubin => Bilirubin beta-diglucuronide. 2 UDP-glucuronate + Bilirubin <=> 2 UDP + Bilirubin beta-diglucuronide (R02389, EC 2.4.1.17). Catalysed by glucuronosyltransferase: 128076891, 128076892, 128076895, 128076896, 128080615.
  Bilirubin beta-diglucuronide => D-Urobilinogen. Bilirubin beta-diglucuronide + 2 H2O + 3 Reduced acceptor <=> D-Urobilinogen + 2 D-Glucuronate + 3 Acceptor (R04979, EC 3.2.1.31). Catalysed by beta-glucuronidase: GUSB (128083567).
  Biliverdin => Bilirubin. Bilirubin + NADP+ <=> Biliverdin + NADPH + H+ (R02393, EC 1.3.1.24). Catalysed by biliverdin reductase: BLVRA.
  Heme => Cytochrome c. Cytochrome c <=> Apocytochrome c + Heme (R02480, EC 4.4.1.17). Catalysed by cytochrome c heme-lyase: 128072554.
  Heme => Heme O. Heme + H2O + trans,trans-Farnesyl diphosphate <=> Heme O + Diphosphate (R07411, EC 2.5.1.141). Catalysed by heme o synthase: 128083249.
  Heme O => Heme A. Heme O + H2O + 2 Acceptor <=> Heme A + 2 Reduced acceptor (R07412, EC 1.17.99.9). Catalysed by heme a synthase: COX15 (128078035).
  Cob(I)alamin => Cobamide coenzyme. ATP + Cob(I)alamin <=> Triphosphate + Cobamide coenzyme (R01492, EC 2.5.1.17). Catalysed by cob(I)alamin adenosyltransferase: MMAB.
  Cobinamide => Adenosyl cobinamide. ATP + Cobinamide <=> Triphosphate + Adenosyl cobinamide (R07268, EC 2.5.1.17). Catalysed by cob(I)alamin adenosyltransferase: MMAB.

The pathway described above: Porphyrin metabolism - Tympanuchus pallidicinctus (lesser prairie-chicken)
KEGG pathway tpai00860
Class: Metabolism > Metabolism of cofactors and vitamins
